One subsystem of EMBL GEMs Arhodomonas aquaeolei DSM 8974, a genome-scale metabolic model of Arhodomonas aquaeolei DSM 8974: 39 reactions and 38 genes.
The model file names no subsystems; reactions are grouped by the subsystem or pathway that their identifiers have in BiGG, VMH, KEGG or MetaCyc, so a group may be only a fragment of its pathway.

reaction | equation | compartment | EC | gene rule | PMID
Acetylornithine deacetylase | N2-Acetyl-L-ornithine + H2O -> Acetate + Ornithine | cytosol | 3.5.1.16 | WP_040409078.1 | -
Ornithine carbamoyltransferase | Carbamoyl phosphate + Ornithine <-> L-Citrulline + H+ + Phosphate | cytosol | 2.1.3.3 | WP_018716465.1 or WP_018717970.1 | -
Argininosuccinate synthase | L-Aspartate + ATP + L-Citrulline -> AMP + N(omega)-(L-Arginino)succinate + H+ + Diphosphate | cytosol | 6.3.4.5 | WP_018719286.1 | -
Argininosuccinate lyase | N(omega)-(L-Arginino)succinate <-> L-Arginine + Fumarate | cytosol | 4.3.2.1 | WP_018718049.1 | -
Arginine decarboxylase | L-Arginine + H+ -> Agmatine + CO2 | cytosol | 4.1.1.19 | WP_018717589.1 | -
Agmatinase | Agmatine + H2O -> Putrescine + Urea | cytosol | 3.5.3.11 | WP_018716787.1 | -
Putrescine Transaminase | 2-Oxoglutarate + Putrescine -> 4-Aminobutanal + L-Glutamate | cytosol | 2.6.1.82 | WP_018716334.1 | -
Aminobutyraldehyde dehydrogenase | 4-Aminobutanal + H2O + NAD+ -> 4-Aminobutanoate + 2 H+ + NADH | cytosol | 1.2.1.3 | WP_018719122.1 or WP_018719436.1 | -
4-aminobutyrate transaminase | 4-Aminobutanoate + 2-Oxoglutarate -> L-Glutamate + Succinic semialdehyde | cytosol | 2.6.1.19 | WP_018716334.1 or WP_018717485.1 | -
N-acetylglutamate synthase | Acetyl-CoA + L-Glutamate -> N-Acetyl-L-glutamate + CoA + H+ | cytosol | 2.3.1.1 | WP_018716528.1 or WP_018717301.1 | -
Acetylglutamate kinase | N-Acetyl-L-glutamate + ATP -> N-Acetyl-L-glutamyl 5-phosphate + ADP | cytosol | 2.7.2.8 | WP_018716586.1 | -
N-acetyl-g-glutamyl-phosphate reductase | N-Acetyl-L-glutamate 5-semialdehyde + NADP+ + Phosphate <-> N-Acetyl-L-glutamyl 5-phosphate + H+ + NADPH | cytosol | 1.2.1.38 | WP_018719318.1 | -
Acetylornithine transaminase | N2-Acetyl-L-ornithine + 2-Oxoglutarate <-> N-Acetyl-L-glutamate 5-semialdehyde + L-Glutamate | cytosol | 2.6.1.11 | WP_018718315.1 or WP_018719469.1 | -
N-acetylornithine deacetylase | N-Acetyl-L-glutamate 5-semialdehyde + H2O -> Acetate + L-Glutamate 5-semialdehyde | cytosol | - | WP_040409078.1 | -
L-glutamate 5-semialdehyde dehydratase (spontaneous) | L-Glutamate 5-semialdehyde -> 1-Pyrroline-5-carboxylate + H+ + H2O | cytosol | - | none (spontaneous) | -
1-pyrroline-5-carboxylate dehydrogenase | 1-Pyrroline-5-carboxylate + 2 H2O + NAD+ -> L-Glutamate + H+ + NADH | cytosol | 1.5.1.12 | WP_018718219.1 | -
Glutamate 5-kinase | ATP + L-Glutamate -> ADP + L-Glutamate 5-phosphate | cytosol | 2.7.2.11 | WP_018717318.1 | -
Glutamate-5-semialdehyde dehydrogenase | L-Glutamate 5-phosphate + H+ + NADPH -> L-Glutamate 5-semialdehyde + NADP+ + Phosphate | cytosol | 1.2.1.41 | WP_018718625.1 | -
2-keto-4-methylthiobutyrate transamination | L-Glutamate + 2-keto-4-methylthiobutyrate -> 2-Oxoglutarate + L-Methionine | cytosol | 2.6.1.5, 2.6.1.57 | WP_018719543.1 | -
Succinylornithine transaminase | 2-Oxoglutarate + N2-Succinyl-L-ornithine -> L-Glutamate + N2-Succinyl-L-glutamate 5-semialdehyde | cytosol | 2.6.1.81 | WP_018718314.1 or WP_018718315.1 | -
Succinylglutamic semialdehyde dehydrogenase | H2O + NAD+ + N2-Succinyl-L-glutamate 5-semialdehyde -> 2 H+ + NADH + N2-Succinyl-L-glutamate | cytosol | 1.2.1.71 | WP_018718313.1 | -
Succinylglutamate desuccinylase | H2O + N2-Succinyl-L-glutamate -> L-Glutamate + Succinate | cytosol | 3.5.1.96 | - | -
Pyrroline-5-carboxylate reductase | 1-Pyrroline-5-carboxylate + 2 H+ + NADPH -> NADP+ + L-Proline | cytosol | 1.5.1.2 | WP_018718723.1 | -
Proline dehydrogenase | FAD + L-Proline -> 1-Pyrroline-5-carboxylate + FADH2 + H+ | cytosol | 1.5.99.8 | WP_018718219.1 | -
Gamma-hydroxybutyrate dehydrogenase (NADH) | H+ + NADH + Succinic semialdehyde <-> Gamma-hydroxybutyrate + NAD+ | cytosol | 1.1.1.61 | WP_018718020.1 | -
Succinate-semialdehyde dehydrogenase (NAD) | H2O + NAD+ + Succinic semialdehyde -> 2 H+ + NADH + Succinate | cytosol | 1.2.1.24 | WP_018717486.1 or WP_018719436.1 | -
Succinate-semialdehyde dehydrogenase (NADP) | H2O + NADP+ + Succinic semialdehyde -> 2 H+ + NADPH + Succinate | cytosol | 1.2.1.79 | WP_018717486.1 or WP_018719436.1 | -
Spermidine synthase | S-Adenosylmethioninamine + Putrescine -> 5-Methylthioadenosine + H+ + Spermidine | cytosol | 2.5.1.16 | WP_018716788.1 or WP_018719674.1 | -
5  methylthioadenosine phosphorylase | 5-Methylthioadenosine + Phosphate -> Adenine + 5-Methylthio-5-deoxy-D-ribose 1-phosphate | cytosol | 2.4.2.28 | WP_018716796.1 | -
5-methylthioribose-1-phosphate isomerase | 5-Methylthio-5-deoxy-D-ribose 1-phosphate <-> 5-Methylthio-5-deoxy-D-ribulose 1-phosphate | cytosol | 5.3.1.23 | WP_040409507.1 | -
5-Methylthio-5-deoxy-D-ribulose 1-phosphate dehydratase | 5-Methylthio-5-deoxy-D-ribulose 1-phosphate -> H2O + 2,3-diketo-5-methylthio-1-phosphopentane | cytosol | 4.2.1.109 | - | -
2,3-diketo-5-methylthio-1-phosphopentane degradation reaction | 3 H2O + 2 NAD+ + 2,3-diketo-5-methylthio-1-phosphopentane -> Formate + 4 H+ + 2 NADH + Phosphate + 2-keto-4-methylthiobutyrate | cytosol | - | - | -
Arginine succinyltransferase | L-Arginine + Succinyl-CoA -> CoA + H+ + N2-Succinyl-L-arginine | cytosol | 2.3.1.109 | WP_018718312.1 | -
Succinylarginine dihydrolase | 2 H+ + 2 H2O + N2-Succinyl-L-arginine -> CO2 + 2 Ammonium + N2-Succinyl-L-ornithine | cytosol | 3.5.3.23 | WP_018718314.1 or WP_018718315.1 | -
Ornithine cyclodeaminase | Ornithine -> Ammonium + L-Proline | cytosol | 4.3.1.12 | WP_018718449.1 or WP_018719184.1 | -
Adenosylmethionine decarboxylase | S-Adenosyl-L-methionine + H+ -> S-Adenosylmethioninamine + CO2 | cytosol | 4.1.1.50 | WP_051088162.1 | -
Aminopeptidase (pro-gly) | H2O + L-Prolinylglycine -> Glycine + L-Proline | cytosol | - | WP_018716852.1 or WP_018717195.1 | -
Arginine decarboxylase | L-Arginine + H+ -> Agmatine + CO2 | periplasm | 4.1.1.19 | WP_018717589.1 | -
Carbamoyl-phosphate synthase (glutamine-hydrolysing) | 2 ATP + L-Glutamine + H2O + Bicarbonate -> 2 ADP + Carbamoyl phosphate + L-Glutamate + 2 H+ + Phosphate | cytosol | 6.3.5.5 | WP_018717677.1 or WP_018717678.1 or (WP_018717677.1 and WP_018717678.1) | -

Genes: WP_018716334.1, WP_018717485.1, WP_018719122.1, WP_018719436.1, WP_018716586.1, WP_018716528.1, WP_018717301.1, WP_040409078.1, WP_018718315.1, WP_018719469.1, WP_051088162.1, WP_018716787.1, WP_018719318.1, WP_018716852.1, WP_018717195.1, WP_018717589.1, WP_018718049.1, WP_018719286.1, WP_018718312.1, WP_018717677.1, WP_018717678.1, WP_018718625.1, WP_018718020.1, WP_018717318.1, WP_018716796.1, WP_040409507.1, WP_018716465.1, WP_018717970.1, WP_018718449.1, WP_018719184.1, WP_018718219.1, WP_018718723.1, WP_018718314.1, WP_018718313.1, WP_018716788.1, WP_018719674.1, WP_018717486.1, WP_018719543.1

Subsystem: Arginine and proline metabolism